Fatty Acid Degradation in Flavobacterium daejeonense DSM 17708
Subsystem of EMBL GEMs Flavobacterium daejeonense DSM 17708, a genome-scale metabolic model of Flavobacterium daejeonense DSM 17708. It holds 3 reactions and 4 genes.
The model file names no subsystems; reactions are grouped by the subsystem or pathway that their identifiers have in BiGG, VMH, KEGG or MetaCyc, so a group may be only a fragment of its pathway.

1. Acyl-CoA dehydrogenase (butanoyl-CoA) (ACOAD1), EC 1.3.99.2
   Crotonoyl-CoA + H+ + NADH → Butanoyl-CoA + NAD+  (cytosol)
   Genes: WP_026713288.1 or WP_026714090.1 or WP_026714684.1

2. Acyl-CoA dehydrogenase (hexanoyl-CoA) (ACOAD2), EC 1.3.1.44
   H+ + Trans-Hex-2-enoyl-CoA + NADH → Hexanoyl-CoA (n-C6:0CoA) + NAD+  (cytosol)
   Genes: WP_026713288.1 or WP_026714684.1

3. Fatty acid  CoA ligase  tetradecanoate (FACOAL140)
   ATP + CoA + Tetradecanoate (n-C14:0) → AMP + Diphosphate + Tetradecanoyl-CoA (n-C14:0CoA)  (cytosol)
   Genes: WP_026713512.1

Genes: WP_026713288.1, WP_026714090.1, WP_026714684.1, WP_026713512.1